Cofactor and Prosthetic Group Biosynthesis in Pseudoalteromonas ulvae TC14
Subsystem of EMBL GEMs Pseudoalteromonas ulvae TC14, a genome-scale metabolic model of Pseudoalteromonas ulvae TC14. It holds 142 reactions and 136 genes.
The model file names no subsystems; reactions are grouped by the subsystem or pathway that their identifiers have in BiGG, VMH, KEGG or MetaCyc, so a group may be only a fragment of its pathway.

- Chorismate + L-Glutamine => 4-amino-4-deoxychorismate + L-Glutamate in the cytosol. 4-amino-4-deoxychorismate synthase (EC 2.6.1.85), encoded by WP_086743080.1 and WP_086744739.1.
- 4-amino-4-deoxychorismate => 4-Aminobenzoate + H+ + Pyruvate in the cytosol. 4-aminobenzoate synthase (EC 4.1.3.38), encoded by WP_086742202.1 or WP_086743164.1.
- 4-Aminobenzoate + 6-hydroxymethyl-dihydropterin pyrophosphate => Dihydropteroate + Diphosphate in the cytosol. Dihydropteroate synthase (EC 2.5.1.15), encoded by WP_086742870.1.
- ATP + Dihydropteroate + L-Glutamate => ADP + 7,8-Dihydrofolate + H+ + Phosphate in the cytosol. Dihydrofolate synthase (EC 6.3.2.17), encoded by WP_086742882.1.
- 7,8-Dihydrofolate + H+ + NADPH <=> NADP+ + 5,6,7,8-Tetrahydrofolate in the cytosol. Dihydrofolate reductase (EC 1.5.1.3), encoded by WP_086743178.1 or WP_086745639.1.
- Glyceraldehyde 3-phosphate + H+ + Pyruvate => CO2 + 1-deoxy-D-xylulose 5-phosphate in the cytosol. 1-deoxy-D-xylulose 5-phosphate synthase (EC 2.2.1.7), encoded by WP_086744473.1.
- 1-deoxy-D-xylulose 5-phosphate + H+ + NADPH => 2-C-methyl-D-erythritol 4-phosphate + NADP+ in the cytosol. 1-deoxy-D-xylulose reductoisomerase (EC 1.1.1.267), encoded by WP_086744002.1.
- 2-C-methyl-D-erythritol 4-phosphate + CTP + H+ => 4-(cytidine 5'-diphospho)-2-C-methyl-D-erythritol + Diphosphate in the cytosol. 2-C-methyl-D-erythritol 4-phosphate cytidylyltransferase (EC 2.7.7.60), encoded by WP_086744401.1.
- 4-(cytidine 5'-diphospho)-2-C-methyl-D-erythritol + ATP => 2-phospho-4-(cytidine 5'-diphospho)-2-C-methyl-D-erythritol + ADP + H+ in the cytosol. 4-(cytidine 5'-diphospho)-2-C-methyl-D-erythritol kinase (EC 2.7.1.148), encoded by WP_086742933.1.
- 2-phospho-4-(cytidine 5'-diphospho)-2-C-methyl-D-erythritol => 2-C-methyl-D-erythritol 2,4-cyclodiphosphate + CMP in the cytosol. 2-C-methyl-D-erythritol 2,4-cyclodiphosphate synthase (EC 4.6.1.12), encoded by WP_086744402.1.
- 2-C-methyl-D-erythritol 2,4-cyclodiphosphate + NADH => 1-hydroxy-2-methyl-2-(E)-butenyl 4-diphosphate + H2O + NAD+ in the cytosol. 2C-methyl-D-erythritol 2,4 cyclodiphosphate dehydratase, encoded by WP_086744590.1.
- H+ + 1-hydroxy-2-methyl-2-(E)-butenyl 4-diphosphate + NADH => Dimethylallyl diphosphate + H2O + NAD+ in the cytosol. 1-hydroxy-2-methyl-2-(E)-butenyl 4-diphosphate reductase (dmpp) (EC 1.17.1.2), encoded by WP_086742799.1 or WP_086745066.1.
- Dimethylallyl diphosphate + Isopentenyl diphosphate => Geranyl diphosphate + Diphosphate in the cytosol. Dimethylallyltranstransferase (EC 2.5.1.1), encoded by WP_086744474.1.
- Geranyl diphosphate + Isopentenyl diphosphate => Farnesyl diphosphate + Diphosphate in the cytosol. Geranyltranstransferase (EC 2.5.1.10), encoded by WP_086744474.1.
- Farnesyl diphosphate + H2O + Protoheme => Heme O + Diphosphate in the cytosol. Heme O synthase (EC 2.5.1.-), encoded by WP_086743113.1.
- Farnesyl diphosphate + 5 Isopentenyl diphosphate => All-trans-Octaprenyl diphosphate + 5 Diphosphate in the cytosol. Octaprenyl pyrophosphate synthase (EC 2.5.1.90), encoded by WP_086742420.1.
- 1,4-Dihydroxy-2-naphthoate + All-trans-Octaprenyl diphosphate => 2-Demethylmenaquinone 8 + CO2 + H+ + Diphosphate in the cytosol. 1,4-dihydroxy-2-naphthoate octaprenyltransferase, no gene assigned.
- 2-Demethylmenaquinone 8 + S-Adenosyl-L-methionine => S-Adenosyl-L-homocysteine + H+ + Menaquinone 8 in the cytosol. S-adenosylmethione:2-demethylmenaquinone methyltransferase, encoded by WP_086743143.1 or WP_086744196.1.
- L-Aspartate + Menaquinone 8 => H+ + Iminoaspartate + Menaquinol 8 in the cytosol. L-aspartate oxidase, encoded by WP_086743936.1.
- Dihydroxyacetone phosphate + Iminoaspartate => 2 H2O + Phosphate + Quinolinate in the cytosol. Quinolinate synthase (EC 2.5.1.72), encoded by WP_086743568.1.
- 2 H+ + 5-Phospho-alpha-D-ribose 1-diphosphate + Quinolinate => CO2 + Nicotinate D-ribonucleotide + Diphosphate in the cytosol. Nicotinate-nucleotide diphosphorylase (carboxylating) (EC 2.4.2.19), encoded by WP_086742405.1.
- 4-Hydroxybenzoate + All-trans-Octaprenyl diphosphate => 3-Octaprenyl-4-hydroxybenzoate + Diphosphate in the cytosol. Hydroxybenzoate octaprenyltransferase (EC 2.5.1.39), encoded by WP_086744305.1.
- 3-Octaprenyl-4-hydroxybenzoate + H+ => 2-Octaprenylphenol + CO2 in the cytosol. Octaprenyl-hydroxybenzoate decarboxylase (EC 4.1.1.98), encoded by WP_086746034.1.
- 2-Octaprenylphenol + 0.5 O2 => 2-Octaprenyl-6-hydroxyphenol in the cytosol. 2-Octaprenylphenol hydroxylase, encoded by WP_086743141.1.
- Farnesyl diphosphate + 8 Isopentenyl diphosphate => 8 Diphosphate + Undecaprenyl diphosphate in the cytosol. Undecaprenyl diphosphate synthase (EC 2.5.1, 2.5.1.31, 2.5.1.), encoded by WP_086743714.1.
- H+ + 1-hydroxy-2-methyl-2-(E)-butenyl 4-diphosphate + NADH => H2O + Isopentenyl diphosphate + NAD+ in the cytosol. 1-hydroxy-2-methyl-2-(E)-butenyl 4-diphosphate reductase (ipdp) (EC 1.17.1.2), encoded by WP_086742799.1 or WP_086745066.1.
- 2-C-methyl-D-erythritol 2,4-cyclodiphosphate + 2 Flavodoxin reduced + H+ => 2 Flavodoxin semi oxidized + 1-hydroxy-2-methyl-2-(E)-butenyl 4-diphosphate + H2O in the cytosol. 2C-methyl-D-erythritol 2,4 cyclodiphosphate dehydratase, encoded by (WP_086742582.1 and WP_086744590.1) or (WP_086744590.1 and WP_086744973.1).
- 1-deoxy-D-xylulose 5-phosphate + NAD+ + O-Phospho-4-hydroxy-L-threonine => CO2 + H+ + 2 H2O + NADH + Pyridoxine 5'-phosphate + Phosphate in the cytosol. Pyridoxine 5'-phosphate synthase, encoded by WP_086743927.1 and WP_086744415.1.
- O2 + Pyridoxine 5'-phosphate => Hydrogen peroxide + Pyridoxal 5'-phosphate in the cytosol. Pyridoxine 5'-phosphate oxidase (EC 1.4.3.5), encoded by WP_086742505.1 or WP_086744253.1.
- D-Alanine + Pyridoxal 5'-phosphate => Pyridoxamine 5'-phosphate + Pyruvate in the cytosol. D-alanine transaminase, encoded by WP_086743342.1 or WP_086744463.1.
- H2O + O2 + Pyridoxamine 5'-phosphate => Hydrogen peroxide + Ammonium + Pyridoxal 5'-phosphate in the cytosol. Pyridoxamine 5'-phosphate oxidase (EC 1.4.3.5), encoded by WP_086742505.1 or WP_086744253.1.
- L-Alanine + Pyridoxal 5'-phosphate => Pyridoxamine 5'-phosphate + Pyruvate in the cytosol. Alanine transaminase, encoded by WP_086743342.1 or WP_086744463.1.
- ATP + L-Cysteine + 1-deoxy-D-xylulose 5-phosphate + L-Tyrosine => 4-Methyl-5-(2-phosphoethyl)-thiazole + L-Alanine + AMP + CO2 + H+ + H2O + Diphosphate + 4-Hydroxy-benzyl alcohol in the cytosol. Thiazole phosphate synthesis, encoded by WP_086744244.1 or WP_086744470.1.
- 2-Methyl-4-amino-5-hydroxymethylpyrimidine diphosphate + 4-Methyl-5-(2-phosphoethyl)-thiazole + H+ => Diphosphate + Thiamin monophosphate in the cytosol. Thiamine-phosphate diphosphorylase (EC 2.5.1.3), encoded by WP_086744245.1.
- ATP + Thiamin monophosphate => ADP + Thiamine diphosphate in the cytosol. Thiamine-phosphate kinase (EC 2.7.4.16), encoded by WP_086744187.1 or WP_086744470.1.
- H2O + Thiamine diphosphate => H+ + Phosphate + Thiamin monophosphate in the cytosol. Thiamin pyrophosphatase (EC 3.6.1.15), encoded by WP_086745198.1.
- ATP + L-Cysteine + L-Glutamate => ADP + Gamma-L-Glutamyl-L-cysteine + H+ + Phosphate in the cytosol. Gamma-glutamylcysteine synthetase (EC 6.3.2.2), encoded by WP_086742816.1.
- ATP + Gamma-L-Glutamyl-L-cysteine + Glycine => ADP + Reduced glutathione + H+ + Phosphate in the cytosol. Glutathione synthetase (EC 6.3.2.3), encoded by WP_086742447.1 or WP_086743264.1.
- Formaldehyde + Reduced glutathione <=> Hydroxymethylglutathione in the cytosol. Formaldehyde glutathione ligase (spontaneous) (EC 4.4.1.22), spontaneous (no gene).
- Hydroxymethylglutathione + NAD+ <=> S-Formylglutathione + H+ + NADH in the cytosol. Formaldehyde dehydrogenase (EC 1.1.1, 1.1.1.284), encoded by WP_086745220.1.
- S-Formylglutathione + H2O => Formate + Reduced glutathione + H+ in the cytosol. S-Formylglutathione hydralase (EC 3.1.2.12), encoded by WP_086745221.1.
- Oxidized glutathione + H+ + NADPH <=> 2 Reduced glutathione + NADP+ in the cytosol. Glutathione oxidoreductase (EC 1.8.1.7), encoded by WP_086744728.1.
- ATP + L-Glutamate + TRNA (Glu) => AMP + L-Glutamyl-tRNA(Glu) + Diphosphate in the cytosol. Glutamyl-tRNA synthetase (EC 6.1.1.24), encoded by WP_086744358.1 or WP_086744379.1.
- L-Glutamyl-tRNA(Glu) + H+ + NADPH => L-Glutamate 1-semialdehyde + NADP+ + TRNA (Glu) in the cytosol. Glutamyl-tRNA reductase (EC 1.2.1.70), encoded by WP_086742935.1.
- L-Glutamate 1-semialdehyde <=> 5-Amino-4-oxopentanoate in the cytosol. Glutamate-1-semialdehyde aminotransferase (EC 5.4.3.8), encoded by WP_086742536.1 or WP_086743880.1.
- 2 5-Amino-4-oxopentanoate => H+ + 2 H2O + Porphobilinogen in the cytosol. Porphobilinogen synthase (EC 4.2.1.24), encoded by WP_086743134.1.
- H2O + 4 Porphobilinogen => Hydroxymethylbilane + 4 Ammonium in the cytosol. Hydroxymethylbilane synthase (EC 4.3.1.8), encoded by WP_086746041.1.
- Hydroxymethylbilane => H2O + Uroporphyrinogen III in the cytosol. Uroporphyrinogen-III synthase (EC 4.2.1.75), encoded by WP_086746040.1.
- 2 S-Adenosyl-L-methionine + Uroporphyrinogen III => 2 S-Adenosyl-L-homocysteine + Dihydrosirohydrochlorin + H+ in the cytosol. Uroporphyrinogen methyltransferase (EC 2.1.1.107), encoded by WP_086746008.1.
- Dihydrosirohydrochlorin + NAD+ => H+ + NADH + Sirohydrochlorin in the cytosol. Sirohydrochlorin dehydrogenase (NAD) (EC 1.3.1.76), encoded by WP_086746008.1.
- Fe2+ + Sirohydrochlorin => 3 H+ + Siroheme in the cytosol. Sirohydrochlorin ferrochelatase (EC 4.99.1.4), encoded by WP_086746008.1.
- 4 H+ + Uroporphyrinogen III => 4 CO2 + Coproporphyrinogen III in the cytosol. Uroporphyrinogen decarboxylase (uroporphyrinogen III) (EC 4.1.1.37), encoded by WP_086745994.1.
- Coproporphyrinogen III + 2 H+ + O2 => 2 CO2 + 2 H2O + Protoporphyrinogen IX in the cytosol. Coproporphyrinogen oxidase (O2 required) (EC 1.3.3.3), encoded by WP_086745832.1.
- 1.5 O2 + Protoporphyrinogen IX => 3 H2O + Protoporphyrin in the cytosol. Protoporphyrinogen oxidase (aerobic) (EC 1.3.3.4), encoded by WP_086742538.1 or WP_086742937.1.
- Fe2+ + Protoporphyrin => 2 H+ + Protoheme in the cytosol. Ferrochelatase (EC 4.99.1.1), encoded by WP_086745238.1.
- 2 S-Adenosyl-L-methionine + Coproporphyrinogen III => 2 CO2 + 2 5'-Deoxyadenosine + 2 L-Methionine + Protoporphyrinogen IX in the cytosol. Oxygen Independent coproporphyrinogen-III oxidase (EC 1.3.99.22), encoded by WP_086743757.1 or WP_086744459.1 or WP_086744770.1.
- 5'-Deoxyadenosine + H2O => 5'-deoxyribose + Adenine in the cytosol. 5'-deoxyadenosine nuclosidase, encoded by WP_086742598.1.
- L-Glutamate + 2-Oxo-3-hydroxy-4-phosphobutanoate <=> 2-Oxoglutarate + O-Phospho-4-hydroxy-L-threonine in the cytosol. O-Phospho-4-hydroxy-L-threonine:2-oxoglutarate aminotransferase (EC 2.6.1.52), encoded by WP_086745069.1.
- H2O + O-Phospho-4-hydroxy-L-threonine => 4-Hydroxy-L-threonine + Phosphate in the cytosol. 4-Hydroxy-L-threonine synthase (EC 4.2.3.1), encoded by WP_086742573.1.
- 4-Hydroxy-L-threonine + ATP => ADP + H+ + O-Phospho-4-hydroxy-L-threonine in the cytosol. 4-Hydroxy-L-threonine kinase (EC 2.7.1), encoded by WP_086742572.1.
- 2-Demethylmenaquinol 8 + S-Adenosyl-L-methionine => S-Adenosyl-L-homocysteine + H+ + Menaquinol 8 in the cytosol. S-adenosylmethione:2-demthylmenaquinole methyltransferase (menaquinone 8) (EC 2.1.1.163), encoded by WP_086743143.1.
- 5-amino-1-(5-phospho-D-ribosyl)imidazole + H2O => 4-Amino-2-methyl-5-phosphomethylpyrimidine + 2 Formate + 4 H+ in the cytosol. 4-amino-2-methyl-5-phosphomethylpyrimidine synthetase, encoded by WP_086744242.1.
- 4-Amino-2-methyl-5-phosphomethylpyrimidine + ATP => 2-Methyl-4-amino-5-hydroxymethylpyrimidine diphosphate + ADP in the cytosol. Phosphomethylpyrimidine kinase (EC 2.7.4.7), no gene assigned.
- 2-Methyl-4-amino-5-hydroxymethylpyrimidine diphosphate + H2O => 4-Amino-2-methyl-5-phosphomethylpyrimidine + H+ + Phosphate in the cytosol. 2-Methyl-4-amino-5-hydroxymethylpyrimidine diphosphatase, encoded by WP_086745198.1.
- 5-amino-1-(5-phospho-D-ribosyl)imidazole + H2O + NAD+ => 4-Amino-2-methyl-5-phosphomethylpyrimidine + 2 Formate + 3 H+ + NADH in the cytosol. 4-amino-2-methyl-5-phosphomethylpyrimidine synthetase, encoded by WP_086744242.1.
- L-Aspartate + H+ => Beta-Alanine + CO2 in the cytosol. Aspartate 1-decarboxylase (EC 4.1.1.15), encoded by WP_086744631.1.
- Beta-Alanine + ATP + (R)-Pantoate => AMP + H+ + (R)-Pantothenate + Diphosphate in the cytosol. Pantothenate synthase (EC 6.3.2.1), encoded by WP_086744354.1.
- ATP + (R)-Pantothenate => D-4'-Phosphopantothenate + ADP + H+ in the cytosol. Pantothenate kinase (EC 2.7.1.33), encoded by WP_086745607.1.
- D-4'-Phosphopantothenate + CTP + L-Cysteine => N-((R)-4-Phosphopantothenoyl)-L-cysteine + CMP + H+ + Diphosphate in the cytosol. Phosphopantothenate-cysteine ligase (EC 6.3.2.5), encoded by WP_086744569.1.
- N-((R)-4-Phosphopantothenoyl)-L-cysteine + H+ => CO2 + Pantetheine 4'-phosphate in the cytosol. Phosphopantothenoylcysteine decarboxylase (EC 4.1.1.36), encoded by WP_086744569.1.
- ATP + H+ + Pantetheine 4'-phosphate => Dephospho-CoA + Diphosphate in the cytosol. Pantetheine-phosphate adenylyltransferase (EC 2.7.7.3), encoded by WP_086744289.1.
- ATP + Dephospho-CoA => ADP + CoA + H+ in the cytosol. Dephospho-CoA kinase (EC 2.7.1.24), encoded by WP_086742397.1.
- L-Aspartate + Ubiquinone-8 => H+ + Iminoaspartate + Ubiquinol-8 in the cytosol. L-aspartate oxidase, encoded by WP_086743936.1.
- L-Aspartate + Fumarate => H+ + Iminoaspartate + Succinate in the cytosol. L-aspartate oxidase (EC 1.5.99), encoded by WP_086743936.1.
- L-Aspartate + O2 => H+ + Hydrogen peroxide + Iminoaspartate in the cytosol. L-aspartate oxidase (EC 1.4.3.16), encoded by WP_086743936.1.
- L-Cysteine + Dethiobiotin => L-Alanine + Biotin + 2 H+ in the cytosol. Biotin synthase (ala-L producing), encoded by WP_086745013.1.
- Dethiobiotin + 2 Sulfur <=> Biotin + Hydrogen sulfide in the cytosol. Biotin synthase (EC 2.8.1.6), no gene assigned.
- S-Adenosyl-L-methionine + Dethiobiotin + Sulfur => Biotin + 5'-Deoxyadenosine + H+ + L-Methionine in the cytosol. Biotin synthase (EC 2.8.1.6), encoded by WP_086745013.1.
- ATP + Cobinamide + H+ <=> Adenosyl cobinamide + Inorganic triphosphate in the cytosol. Cobinamide adenyltransferase (EC 2.5.1.17), encoded by WP_086745110.1.
- ATP + Cob(I)alamin + H+ <=> Adenosylcobalamin + Inorganic triphosphate in the cytosol. Cob(I)alamin adenosyltransferase (EC 2.5.1.17), encoded by WP_086745110.1.
- ATP + Cobinamide + H2O => Adenosyl cobinamide + Phosphate + Diphosphate in the cytosol. Cobinamide adenyltransferase, encoded by WP_086745110.1.
- ATP + Cob(I)alamin + H2O => Adenosylcobalamin + Phosphate + Diphosphate in the cytosol. Cob(I)alamin adenosyltransferase (EC 2.5.1.17), encoded by WP_086745110.1.
- Chorismate => 4-Hydroxybenzoate + Pyruvate in the cytosol. Chorismate pyruvate lyase (EC 4.1.3.40), encoded by WP_086744304.1.
- GTP + H2O => Cyclic pyranopterin monophosphate + Diphosphate in the cytosol. Cyclic pyranopterin monophosphate synthase (EC 4.1.99.18), encoded by WP_086742386.1 and WP_086743175.1.
- Cyclic pyranopterin monophosphate + Cu2+ + 2 MoaD Protein with thiocarboxylate => 5 H+ + 2 MoaD Protein with carboxylate + Molybdopterin in the cytosol. Molybdopterin synthase, encoded by WP_086742380.1 and WP_086742382.1.
- ATP + H+ + MoaD Protein with carboxylate => MoaD Protein with bound AMP + Diphosphate in the cytosol. Molybdopterin synthase sulfurylase, encoded by WP_086742360.1.
- IscS with bound sulfur + MoaD Protein with bound AMP + NADH => AMP + IscS sulfur acceptor protein + MoaD Protein with thiocarboxylate + NAD+ in the cytosol. MoaD sulfuration (nadh, assumed), encoded by WP_086742382.1 and WP_086744605.1.
- L-Cysteine + IscS sulfur acceptor protein => L-Alanine + IscS with bound sulfur in the cytosol. ISC Cysteine desulfuration, encoded by WP_086743006.1 or WP_086744605.1.
- [2Fe-1S] desulfurated iron-sulfur cluster + IscS with bound sulfur + IscU scaffold protein => 4 H+ + IscS sulfur acceptor protein + IscU with bound [2Fe-2S] cluster in the cytosol. ISC [2Fe-2S] regeneration, encoded by WP_086744604.1 and WP_086744605.1.
- FADH2 + 2 Fe2+ + 2 IscS with bound sulfur + IscU with bound [2Fe-2S] cluster => FAD + 6 H+ + 2 IscS sulfur acceptor protein + IscU with two bound [2Fe-2S] clusters in the cytosol. ISC [2Fe-2S] Synthesis II, encoded by WP_086744604.1 and WP_086744605.1 and WP_086746044.1.
- FADH2 + 2 H+ + IscU with two bound [2Fe-2S] clusters => FAD + IscU with bound [4Fe-4S] cluster in the cytosol. ISC [4Fe-4S] Reduction, encoded by WP_086744604.1.
- 4 H+ + IscU with bound [4Fe-4S] cluster => [4Fe-4S] iron-sulfur cluster + IscU scaffold protein in the cytosol. ISC [4Fe-4S] Transfer, encoded by WP_086744603.1 and WP_086744604.1.
- 2 [4Fe-4S] iron-sulfur cluster + 2 H+ + Hydrogen peroxide => 2 [3Fe-4S] damaged iron-sulfur cluster + 2 Fe3+ + 2 H2O in the cytosol. Iron-sulfur cluster damage (peroxide, spontaneous), spontaneous (no gene).
- [3Fe-4S] damaged iron-sulfur cluster + Fe2+ => [4Fe-4S] iron-sulfur cluster in the cytosol. Iron-sulfur cluster repair, encoded by WP_086742396.1.
- [4Fe-4S] iron-sulfur cluster + 2 S-Adenosyl-L-methionine + H+ + NAD+ + Octanoate (protein bound) => [2Fe-2S] iron-sulfur cluster + 2 5'-Deoxyadenosine + 2 Fe2+ + Lipoate (protein bound) + 2 L-Methionine + NADH in the cytosol. Lipoate synthase, encoded by WP_086742909.1.
- [2Fe-2S] iron-sulfur cluster + S-Adenosyl-L-methionine + Dethiobiotin => [2Fe-1S] desulfurated iron-sulfur cluster + Biotin + 5'-Deoxyadenosine + H+ + L-Methionine in the cytosol. Biotin synthase, encoded by WP_086745013.1.
- FADH2 + 2 Fe3+ => FAD + 2 Fe2+ + 2 H+ in the cytosol. Fe(III) reduction, encoded by WP_086746035.1.
- 4 H+ + IscU with bound [2Fe-2S] cluster => [2Fe-2S] iron-sulfur cluster + IscU scaffold protein in the cytosol. ISC [2Fe-2S] Transfer, encoded by WP_086744603.1 and WP_086744604.1.
- ATP + H+ + Molybdopterin => Adenylated molybdopterin + Diphosphate in the cytosol. Molybdopterin adenylyltransferase (EC 2.7.7.75), encoded by WP_086742383.1 or WP_086744540.1.
- Molybdenum cofactor + Adenylated molybdopterin => AMP + Bis-molybdenum cofactor + Cu2+ in the cytosol. Bis-molybdenum cofactor synthase, encoded by WP_086742373.1.
- Bis-molybdenum cofactor + GTP + H+ => Bis-molybdopterin mono-guanine dinucleotide + Diphosphate in the cytosol. Bis-molybdopterin guanine dinucleotide synthase (single GDP), encoded by WP_086742385.1.
- Bis-molybdopterin mono-guanine dinucleotide + GTP + H+ => Bis-molybdopterin guanine dinucleotide + Diphosphate in the cytosol. Bis-molybdopterin guanine dinucleotide synthase, encoded by WP_086742385.1.
- 2 H+ + Molybdate + Adenylated molybdopterin => AMP + Cu2+ + H2O + Molybdenum cofactor in the cytosol. Molybdenum cofactor synthase, encoded by WP_086742373.1.
- D-Ribulose 5-phosphate => 3,4-dihydroxy-2-butanone 4-phosphate + Formate + H+ in the cytosol. 3,4-Dihydroxy-2-butanone-4-phosphate synthase (EC 4.1.99.12), encoded by WP_086743960.1 or WP_086744467.1.
- 4-(1-D-Ribitylamino)-5-aminouracil + 3,4-dihydroxy-2-butanone 4-phosphate => 6,7-Dimethyl-8-(1-D-ribityl)lumazine + 2 H2O + Phosphate in the cytosol. Riboflavin synthase (EC 2.5.1.78), encoded by WP_086744468.1 or WP_086745115.1.
- 2 6,7-Dimethyl-8-(1-D-ribityl)lumazine => 4-(1-D-Ribitylamino)-5-aminouracil + Riboflavin in the cytosol. Riboflavin synthase (EC 2.5.1.9), encoded by WP_086744466.1 or WP_086744468.1.
- H+ + NADPH + Riboflavin => NADP+ + Reduced riboflavin in the cytosol. Flavin reductase (EC 1.5.1.41), encoded by WP_086746035.1 or (WP_086744874.1 and WP_086744875.1).
- H+ + NADH + Riboflavin => NAD+ + Reduced riboflavin in the cytosol. Flavin reductase (NAD) (EC 1.5.1.41), encoded by WP_086746035.1.
- ATP + Riboflavin => ADP + FMN + H+ in the cytosol. Riboflavin kinase (EC 2.7.1.26), encoded by WP_086742795.1 or WP_086743882.1.
- ATP + FMN + H+ => FAD + Diphosphate in the cytosol. FMN adenylyltransferase (EC 2.7.7.2), encoded by WP_086742795.1.
- FMN + H+ + NADH => Reduced FMN + NAD+ in the cytosol. FMN reductase (EC 1.5.1.42), encoded by WP_086743471.1 or WP_086746035.1.
- FMN + H+ + NADPH => Reduced FMN + NADP+ in the cytosol. FMN reductase (EC 1.5.1.39), encoded by WP_086746035.1 or (WP_086744874.1 and WP_086744875.1).
- D-Erythrose 4-phosphate + H2O + NAD+ <=> 4-Phospho-D-erythronate + 2 H+ + NADH in the cytosol. Erythrose 4-phosphate dehydrogenase (EC 1.2.1.72), encoded by WP_086742526.1 or WP_086744344.1.
- 4-Phospho-D-erythronate + NAD+ <=> H+ + NADH + 2-Oxo-3-hydroxy-4-phosphobutanoate in the cytosol. Erythronate 4-phosphate (4per) dehydrogenase (EC 1.1.1.290), encoded by WP_086743746.1.
- FAD + H+ + NADH => FADH2 + NAD+ in the cytosol. FAD reductase (EC 1.5.1.45), encoded by WP_086746035.1.
- FAD + H+ + NADPH => FADH2 + NADP+ in the cytosol. FAD reductase (EC 1.5.1.45), encoded by WP_086744874.1 and WP_086744875.1.
- ATP + GDP => AMP + H+ + Guanosine 3',5'-bis(diphosphate) in the cytosol. GDP diphosphokinase (EC 2.7.6.5), encoded by WP_086743925.1 or WP_086744677.1.
- H2O + Guanosine 3',5'-bis(diphosphate) => GDP + Diphosphate in the cytosol. Guanosine-3',5'-bis(diphosphate) 3'-diphosphatase (EC 3.1.7.2), encoded by WP_086744677.1.
- GTP + H2O => 2-Amino-4-hydroxy-6-(erythro-1,2,3-trihydroxypropyl)dihydropteridine triphosphate + Formate + H+ in the cytosol. GTP cyclohydrolase I (EC 3.5.4.16), encoded by WP_086743194.1 or WP_086745640.1.
- 2-Amino-4-hydroxy-6-(erythro-1,2,3-trihydroxypropyl)dihydropteridine triphosphate + H2O => Dihydroneopterin monophosphate + H+ + Diphosphate in the cytosol. Dihydroneopterin triphosphate pyrophosphatase (EC 3.6.1.67), encoded by WP_086743088.1 or WP_086743921.1 or WP_086744179.1 or WP_086744690.1 or WP_086744716.1 or WP_086744928.1.
- Dihydroneopterin monophosphate + H2O => Dihydroneopterin + Phosphate in the cytosol. Dihydroneopterin monophosphate dephosphorylase (EC 3.6.1.-), encoded by WP_086743088.1 or WP_086743921.1 or WP_086744690.1.
- Dihydroneopterin <=> 6-hydroxymethyl dihydropterin + Glycolaldehyde in the cytosol. Dihydroneopterin aldolase reversible (EC 4.1.2.25), encoded by WP_086744545.1.
- 6-hydroxymethyl dihydropterin + ATP => 6-hydroxymethyl-dihydropterin pyrophosphate + AMP + H+ in the cytosol. 6-hydroxymethyl-dihydropterin pyrophosphokinase (EC 2.7.6.3), encoded by WP_086744356.1.
- GTP + 3 H2O => 2,5-Diamino-6-(ribosylamino)-4-(3H)-pyrimidinone 5'-phosphate + Formate + 2 H+ + Diphosphate in the cytosol. GTP cyclohydrolase II (25drapp) (EC 3.5.4.25), encoded by WP_086743960.1.
- 2,5-Diamino-6-(ribosylamino)-4-(3H)-pyrimidinone 5'-phosphate + H+ + H2O => 5-Amino-6-(5'-phosphoribosylamino)uracil + Ammonium in the cytosol. Diaminohydroxyphosphoribosylaminopryrimidine deaminase (25drapp) (EC 3.5.4.26), encoded by WP_086744465.1.
- 5-Amino-6-(5'-phosphoribosylamino)uracil + H+ + NADPH => 5-Amino-6-(5'-phosphoribitylamino)uracil + NADP+ in the cytosol. 5-amino-6-(5-phosphoribosylamino)uracil reductase (EC 1.1.1.193), encoded by WP_086744465.1.
- 5-Amino-6-(5'-phosphoribitylamino)uracil + H2O => 4-(1-D-Ribitylamino)-5-aminouracil + Phosphate in the cytosol. Pyrimidine phosphatase (EC 3.1.3.-), encoded by WP_086742218.1 or WP_086745255.1.
- ATP + GTP => AMP + Guanosine 3'-diphosphate 5'-triphosphate + H+ in the cytosol. GTP diphosphokinase (EC 2.7.6.5), encoded by WP_086743925.1.
- Guanosine 3'-diphosphate 5'-triphosphate + H2O => GTP + Diphosphate in the cytosol. Guanosine 3'-diphosphate 5'-triphosphate 3'-diphosphatase (EC 3.1.7.2), encoded by WP_086744677.1.
- Guanosine 3'-diphosphate 5'-triphosphate + H2O => H+ + Phosphate + Guanosine 3',5'-bis(diphosphate) in the cytosol. Guanosine-5'-triphosphate,3'-diphosphate diphosphatase (EC 3.6.1.40), encoded by WP_086746011.1.
- 4-Amino-5-hydroxymethyl-2-methylpyrimidine + ATP => 4-Amino-2-methyl-5-phosphomethylpyrimidine + ADP + H+ in the cytosol. Hydroxymethylpyrimidine kinase (ATP) (EC 2.7.1.49), encoded by WP_086742956.1.
- H+ + Octanoyl-ACP (n-C8:0ACP) => Acyl carrier protein + Octanoate (protein bound) in the cytosol. Lipoyl(octanoyl) transferase, encoded by WP_086742910.1.
- 3-Methyl-2-oxobutanoate + H2O + 5,10-Methylenetetrahydrofolate => 2-Dehydropantoate + 5,6,7,8-Tetrahydrofolate in the cytosol. 3-methyl-2-oxobutanoate hydroxymethyltransferase (EC 2.1.2.11), encoded by WP_086744355.1.
- 2-Dehydropantoate + H+ + NADPH => NADP+ + (R)-Pantoate in the cytosol. 2-dehydropantoate 2-reductase (EC 1.1.1.169), encoded by WP_086742844.1 or WP_086744188.1.
- H2O + NAD+ => AMP + 2 H+ + NMN in the cytosol. NAD diphosphatase (EC 3.6.1.9), encoded by WP_086742312.1 or WP_086743213.1.
- ATP + H+ + NMN => NAD+ + Diphosphate in the cytosol. Nicotinamide-nucleotide adenylyltransferase (EC 2.7.7.18), encoded by WP_086742917.1.
- ATP + NAD+ => ADP + H+ + NADP+ in the cytosol. NAD kinase (EC 2.7.1.23), encoded by WP_086743639.1.
- ATP + Deamino-NAD+ + Ammonium => AMP + H+ + NAD+ + Diphosphate in the cytosol. NAD synthase (nh3) (EC 6.3.1.5), encoded by WP_086745636.1.
- H2O + NMN => Phosphate + N Ribosylnicotinamide C11H15N2O5 in the extracellular space. Nmn hydrolysis (EC 3.1.3.5), encoded by WP_086744875.1.
- O-Succinylbenzoyl-CoA => CoA + 1,4-Dihydroxy-2-naphthoate in the cytosol. Naphthoate synthase (EC 4.1.3.36), encoded by WP_086744093.1.
- ATP + H+ + Octanoate (n-C8:0) => AMP + Octanoate (protein bound) + Diphosphate in the cytosol. Octanoate non-lipoylated apo domain ligase, encoded by WP_086742507.1.
- ATP + N Ribosylnicotinamide C11H15N2O5 => ADP + H+ + NMN in the cytosol. Ribosylnicotinamide kinase (EC 2.7.1.22), no gene assigned.

Genes: WP_086745198.1, WP_086742572.1, WP_086742573.1, WP_086742598.1, WP_086742202.1, WP_086743164.1, WP_086743080.1, WP_086744739.1, WP_086743342.1, WP_086744463.1, WP_086743143.1, WP_086744196.1, WP_086744242.1, WP_086744465.1, WP_086744631.1, WP_086743936.1, WP_086742373.1, WP_086742385.1, WP_086745013.1, WP_086745110.1, WP_086742933.1, WP_086744304.1, WP_086742386.1, WP_086743175.1, WP_086745832.1, WP_086743757.1, WP_086744459.1, WP_086744770.1, WP_086743960.1, WP_086744467.1, WP_086743178.1, WP_086745639.1, WP_086742882.1, WP_086744545.1, WP_086742870.1, WP_086744474.1, WP_086742799.1, WP_086745066.1, WP_086743088.1, WP_086743921.1, WP_086744690.1, WP_086744179.1, WP_086744716.1, WP_086744928.1, WP_086742397.1, WP_086742844.1, WP_086744188.1, WP_086744002.1, WP_086744473.1, WP_086742526.1, WP_086744344.1, WP_086746035.1, WP_086744874.1, WP_086744875.1, WP_086745220.1, WP_086745238.1, WP_086742396.1, WP_086742795.1, WP_086743471.1, WP_086742536.1, WP_086743880.1, WP_086743925.1, WP_086744677.1, WP_086742816.1, WP_086742935.1, WP_086744358.1, WP_086744379.1, WP_086744728.1, WP_086742447.1, WP_086743264.1, WP_086743194.1, WP_086745640.1, WP_086746011.1, WP_086744305.1, WP_086743113.1, WP_086746041.1, WP_086742956.1, WP_086744356.1, WP_086744604.1, WP_086744605.1, WP_086746044.1, WP_086744603.1, WP_086743006.1, WP_086742910.1, WP_086742909.1, WP_086744590.1, WP_086742582.1, WP_086744973.1, WP_086744402.1, WP_086744401.1, WP_086742382.1, WP_086744355.1, WP_086742383.1, WP_086744540.1, WP_086742380.1, WP_086742360.1, WP_086742312.1, WP_086743213.1, WP_086743639.1, WP_086745636.1, WP_086742917.1, WP_086742405.1, WP_086744093.1, WP_086742420.1, WP_086742507.1, WP_086745069.1, WP_086746034.1, WP_086743141.1, WP_086744354.1, WP_086742505.1, WP_086744253.1, WP_086743927.1, WP_086744415.1, WP_086743746.1, WP_086742218.1, WP_086745255.1, WP_086745607.1, WP_086743134.1, WP_086744569.1, WP_086742538.1, WP_086742937.1, WP_086744289.1, WP_086743568.1, WP_086743882.1, WP_086744468.1, WP_086745115.1, WP_086744466.1, WP_086745221.1, WP_086746008.1, WP_086744244.1, WP_086744470.1, WP_086744187.1, WP_086744245.1, WP_086743714.1, WP_086746040.1, WP_086745994.1